Regulation of TP53 Activity through Methylation

Organism: Danio rerio
Source: Reactome R-DRE-6804760; GO: regulation of signal transduction by p53 class mediator (GO:1901796)

Inferred computationally, by protein orthology, from the curated human pathway; names of forms and residue numbers follow that pathway's proteins.

Evidence (PubMed): 18833288, 11511361, 17108971, 21625555, 10518217, 15186775, 22362889, 20870725, 16415881, 17805299, 15525938, 15448695, 20118233

Parent pathway: Regulation of TP53 Activity

Steps, following the curated links (steps without a link are placed after those that make their inputs):

1. PRMT5 binds TTC5
PRMT5 + p-S15,S20-TP53 Tetramer:p-S203,S221-TTC5:EP300:JMY => p-S15,S20-TP53 Tetramer:p-S203,S221-TTC5:EP300:JMY:PRMT5
Takes place in: nucleoplasm
Where:
  p-S15,S20-TP53 Tetramer:p-S203,S221-TTC5:EP300:JMY = complex of p-S203,S221-TTC5:EP300:JMY, p-S15,S20-TP53 Tetramer
  p-S203,S221-TTC5:EP300:JMY = complex of phospho-ttc5 {O-phospho-L-serine at 203, O-phospho-L-serine at 221}, Ghost homologue of JMY, Ghost homologue of EP300
  p-S15,S20-TP53 Tetramer = complex of 4 p-S15,S20-TP53 (tp53)
  p-S15,S20-TP53 (tp53): with O-phospho-L-serine at 20, O-phospho-L-serine at 15
  p-S15,S20-TP53 Tetramer:p-S203,S221-TTC5:EP300:JMY:PRMT5 = complex of PRMT5, p-S15,S20-TP53 Tetramer:p-S203,S221-TTC5:EP300:JMY
Evidence (PubMed): 19011621
Followed by: step 2

2. PRMT5 methylates TP53
20 SAM + p-S15,S20-TP53 Tetramer:p-S203,S221-TTC5:EP300:JMY:PRMT5 => p-S15,S20,Me-R333,Me2-R335,R337-TP53 Tetramer:p-S203,S221-TTC5:EP300:JMY:PRMT5 + 20 SAH
Takes place in: nucleoplasm
Catalysed by: p-S15,S20-TP53 Tetramer:p-S203,S221-TTC5:EP300:JMY:PRMT5, protein-arginine omega-N symmetric methyltransferase activity (active unit: PRMT5) (EC 2.1.1.320)
Where:
  SAM = S-adenosyl-L-methionine zwitterion
  p-S15,S20,Me-R333,Me2-R335,R337-TP53 Tetramer:p-S203,S221-TTC5:EP300:JMY:PRMT5 = complex of PRMT5, p-S15,S20,Me-R333,Me2-R335,R337-TP53 Tetramer, p-S203,S221-TTC5:EP300:JMY
  p-S15,S20,Me-R333,Me2-R335,R337-TP53 Tetramer = complex of 4 p-S15,S20,Me-R333,Me2-R335,R337-TP53 (tp53)
  p-S15,S20,Me-R333,Me2-R335,R337-TP53 (tp53): with O-phospho-L-serine at 20, O-phospho-L-serine at 15, omega-N-methyl-L-arginine at 333, symmetric dimethyl-L-arginine at 335, symmetric dimethyl-L-arginine at 337
  SAH = S-adenosyl-L-homocysteine zwitterion
Evidence (PubMed): 19011621

3. SETD8 methylates TP53
4 SAM + p-S15,S20-TP53 Tetramer => 4 SAH + Me-K382,p-S15,S20-TP53 Tetramer
Takes place in: nucleoplasm
Catalysed by: SETD8 (kmt5aa), lysine N-methyltransferase activity (EC 2.1.1)
Where:
  Me-K382,p-S15,S20-TP53 Tetramer = complex of 4 phospho-Me-K382,p-S15,S20-TP53 (tp53)
  phospho-Me-K382,p-S15,S20-TP53 (tp53): with N6-methyl-L-lysine at 382, O-phospho-L-serine at 15, O-phospho-L-serine at 20
Evidence (PubMed): 17707234
Follows, from another pathway: PLK3 phosphorylates TP53 (in Regulation of TP53 Activity through Phosphorylation)

4. EHMT1:EHMT2 dimethylates TP53
8 SAM + TP53 Tetramer => 8 SAH + Me2-K373-TP53 Tetramer
Takes place in: nucleoplasm
Catalysed by: EHMT1:EHMT2, lysine N-methyltransferase activity (EC 2.1.1)
Where:
  TP53 Tetramer = complex of 4 TP53
  Me2-K373-TP53 Tetramer = complex of 4 Me2-K373-TP53 (tp53)
  Me2-K373-TP53 (tp53): with N6,N6-dimethyl-L-lysine at 373
  EHMT1:EHMT2 = complex of EHMT2, EHMT1
Evidence (PubMed): 20118233
Follows, from another pathway: TP53 forms homotetramers (in Regulation of TP53 Expression)

5. ATM phosphorylates TTC5
TTC5 + ATP => ADP + phospho-ttc5 {O-phospho-L-serine at 203}
Takes place in: nucleoplasm
Catalysed by: phospho-atm, protein serine/threonine kinase activity (EC 2.7.11.-)
Where:
  phospho-atm: with O-phospho-L-serine at 1981, N6-acetyl-L-lysine at 3016
Evidence (PubMed): 18833288, 15448695
Follows, from another pathway: MRN activates ATM (in Sensing of DNA Double Strand Breaks); MRN bound to shortened telomeres activates ATM (in DNA Damage/Telomere Stress Induced Senescence)

6. SMYD2 methylates TP53
4 SAM + p-S15,S20-TP53 Tetramer => 4 SAH + Me1-K370,p-S15,S20-TP53 Tetramer
Takes place in: nucleoplasm
Catalysed by: SMYD2 (smyd2a), lysine N-methyltransferase activity (EC 2.1.1)
Where:
  Me1-K370,p-S15,S20-TP53 Tetramer = complex of 4 phospho-MeK-370,p-S15,S20-TP53 (tp53)
  phospho-MeK-370,p-S15,S20-TP53 (tp53): with N6-methyl-L-lysine at 370, O-phospho-L-serine at 15, O-phospho-L-serine at 20
Evidence (PubMed): 17108971
Follows, from another pathway: PLK3 phosphorylates TP53 (in Regulation of TP53 Activity through Phosphorylation)

Members (8): F1QKB1, atm, ehmt2, kmt5aa, prmt5, smyd2a, tp53, ttc5